Homologous recombination - Polaromonas sp. JS666
KEGG pathway pol03440
Organism: Polaromonas sp. JS666 (Prokaryotes > Bacteria > Betaproteobacteria > Polaromonas)
Genes are placed on KEGG's reference pathway by orthology. The organism may not use every step.
Class: Genetic Information Processing > Replication and repair

Homologous recombination (HR) is essential for the accurate repair of DNA double-strand breaks (DSBs), potentially lethal lesions. HR takes place in the late S-G2 phase of the cell cycle and involves the generation of a single-stranded region of DNA, followed by strand invasion, formation of a Holliday junction, DNA synthesis using the intact strand as a template, branch migration and resolution. It is investigated that RecA/Rad51 family proteins play a central role. The breast cancer susceptibility protein Brca2 and the RecQ helicase BLM (Bloom syndrome mutated) are tumor suppressors that maintain genome integrity, at least in part, through HR.

## Genes
* Bpro_1012: exonuclease RecJ [K07462; EC 3.1.-.-]
* Bpro_4565: single-strand binding protein [K03111]
* Bpro_3633: DNA repair protein RecO [K03584]
* Bpro_2270: DNA replication and repair protein RecR [K06187]
* Bpro_4685: RecA protein [K03553]
* Bpro_1729: DNA polymerase I [K02335; EC 2.7.7.7]
* Bpro_4094: Holliday junction DNA helicase RuvA [K03550]
* Bpro_4093: Holliday junction DNA helicase RuvB [K03551; EC 5.6.2.4]
* Bpro_1083: crossover junction endodeoxyribonuclease RuvC [K01159; EC 3.1.21.10]
* Bpro_0468: ATP-dependent DNA helicase RecG [K03655; EC 5.6.2.4]
* Bpro_1706: putative ATP-dependent exoDNAse (exonuclease V), alpha subunit [K03581; EC 3.1.11.5]
* Bpro_2893: DNA polymerase III, alpha subunit [K02337; EC 2.7.7.7]
* Bpro_0002: DNA polymerase III, beta subunit [K02338; EC 2.7.7.7]
* Bpro_2268: DNA polymerase III, subunits gamma and tau [K02343; EC 2.7.7.7]
* Bpro_4600: DNA polymerase III, delta subunit [K02340; EC 2.7.7.7]
* Bpro_2518: DNA-directed DNA polymerase [K02341; EC 2.7.7.7]
* Bpro_0009: DNA polymerase III, epsilon subunit [K02342; EC 2.7.7.7]
* Bpro_2184: DNA polymerase III, epsilon subunit [K02342; EC 2.7.7.7]
* Bpro_4151: DNA polymerase III, epsilon subunit [K02342; EC 2.7.7.7]
* Bpro_2409: DNA polymerase III chi subunit, HolC [K02339; EC 2.7.7.7]
* Bpro_4265: primosomal protein N' [K04066; EC 5.6.2.4]
* Bpro_3036: putative primosomal replication protein [K02686]
